Organism: Beta vulgaris
Source: MapMan bin assignment (PLAZA 5.0)

Genes assigned to this bin (1):
- EL10Ac5g10580

MapMan bin: Protein biosynthesis > organelle machinery > mitochondrial ribosome > small ribosomal subunit proteome > component mtRPS5
Identifier: 17.7.1.2.4
Parent bin: Protein biosynthesis > organelle machinery > mitochondrial ribosome > small ribosomal subunit proteome
